A KEGG organism pathway
Organism: Rhodococcus coprophilus (Prokaryotes > Bacteria > Actinomycetota > Rhodococcus)
Derived from the reference map by orthology, which does not show that the pathway is active here.

## Reactions
* Benzoyl phosphate => Benzoate. Benzoyl phosphate + H2O <=> Benzoate + Orthophosphate (R01421, EC 3.6.1.7). Catalysed by acylphosphatase: acyP (NCTC10994_01008).
* Crotonoyl-CoA => (S)-3-Hydroxybutanoyl-CoA. (S)-3-Hydroxybutanoyl-CoA <=> Crotonoyl-CoA + H2O (R03026, EC 4.2.1.17). Catalysed by enoyl-CoA hydratase: echA8_3 (NCTC10994_01197), NCTC10994_03308, NCTC10994_04047.
* Thiobenzamide => Thiobenzamide S-oxide. Thiobenzamide + Oxygen + NADPH + H+ <=> Thiobenzamide S-oxide + NADP+ + H2O (R07836, EC 1.14.13.-). Catalysed by monooxygenase: ethA_2 (NCTC10994_02665).
* Thiobenzamide S-oxide => Thiobenzamide S,S-dioxide. Thiobenzamide S-oxide + NADPH + H+ + Oxygen <=> Thiobenzamide S,S-dioxide + NADP+ + H2O (R07837, EC 1.14.13.-). Catalysed by monooxygenase: ethA_2.
* Benzamide => Benzoate. Benzamide + H2O <=> Benzoate + Ammonia (R05590, EC 3.5.1.4). Catalysed by amidase: nylA (NCTC10994_04052), gatA_6 (NCTC10994_04149).

The pathway described above: Aminobenzoate degradation - Rhodococcus coprophilus
KEGG pathway rcr00627
Class: Metabolism > Xenobiotics biodegradation and metabolism
